Organism: Mus musculus (translated from human by orthology)

Regulation collected from pathway and interaction resources:
1. Ar (Androgen receptor) regulates transcription of [this gene product] [HTRIdb; PMID 20610535]

Target: Tlcd1
Identifier: Q99JT6
Protein name: TLC domain-containing protein 1